# Photosynthesis > CAM/C4 photosynthesis > phosphoenolpyruvate (PEP) carboxylase activity > PEP carboxylase regulatory kinase (PPCK)

Organism: Phyllostachys edulis
Source: MapMan bin assignment (PLAZA 5.0)

Genes assigned to this bin (6):
PH02Gene19922, PH02Gene09519, PH02Gene05845, PH02Gene49541, PH02Gene08456, PH02Gene40438

Identifier: 1.4.1.2
Parent bin: Photosynthesis > CAM/C4 photosynthesis > phosphoenolpyruvate (PEP) carboxylase activity
